# Chromatin organisation > nucleosome remodeling > other chromatin remodeling activities

Organism: Zea mays
Source: MapMan bin assignment (PLAZA 5.0)

Chromatin organisation > nucleosome remodeling > other chromatin remodeling activities > Rad54-like group (2):
LOC100126928, LOC103627774

Chromatin organisation > nucleosome remodeling > other chromatin remodeling activities > SSO1653-like group (6):
LOC100384583 LOC100502292 LOC103630794 LOC103633565 LOC103649923 Zm00001eb140820

Chromatin organisation > nucleosome remodeling > other chromatin remodeling activities > Rad5/16-like group (8):
LOC103633493 LOC103636595 LOC103642087 LOC100216734 Zm00001eb046950 LOC103636241 LOC100383801 LOC103633219

Chromatin organisation > nucleosome remodeling > other chromatin remodeling activities > SMARCAL1-like group (2):
- LOC100277497 (uncharacterized LOC100277497)
- LOC100501760 (chromatin remodeling factor18)

Identifier: 12.4.8
Parent bin: Chromatin organisation > nucleosome remodeling
Child terms with annotated genes: Chromatin organisation > nucleosome remodeling > other chromatin remodeling activities > Rad54-like group (2); Chromatin organisation > nucleosome remodeling > other chromatin remodeling activities > SSO1653-like group (6); Chromatin organisation > nucleosome remodeling > other chromatin remodeling activities > Rad5/16-like group (8); Chromatin organisation > nucleosome remodeling > other chromatin remodeling activities > SMARCAL1-like group (2)
